AGORA2 Parabacteroides merdae ERR1022364: genome-scale metabolic model of Parabacteroides merdae ERR1022364 (version 2.01)
AGORA2 reconstructs the metabolism of human-associated microbes: drafts from KBase/ModelSEED refined with the DEMETER pipeline (Heinken et al. 2023, PMID 36658342).

The model has 1279 reactions, 1181 metabolites and 622 genes. Metabolites by compartment: cytoplasm 935, extracellular 123, periplasm 123.
Reactions are grouped by the subsystem they have in other AGORA2 strains.

Subsystems (reactions, genes):
- Transport, periplasmatic: 240, 0
- Glycerophospholipid metabolism: 156, 19
- Exchange/demand reaction: 132, 103
- Fatty acid synthesis: 110, 13
- Nucleotide interconversion: 41, 26
- Lipopolysaccharide biosynthesis: 30, 11
- Cell wall biosynthesis: 28, 16
- Glycolysis/gluconeogenesis: 24, 26
- Folate metabolism: 24, 20
- Valine, leucine, and isoleucine metabolism: 23, 11
- Vitamin B12 metabolism: 22, 10
- Glycine, serine, alanine, and threonine metabolism: 20, 22
- Arginine and proline metabolism: 19, 18
- Ubiquinone and other terpenoid-quinone biosynthesis: 19, 5
- Pentose phosphate pathway: 19, 22
- Peptide metabolism: 18, 5
- Citric acid cycle: 16, 14
- Starch and sucrose metabolism: 15, 15
- Methionine and cysteine metabolism: 14, 14
- NAD metabolism: 14, 9
- Pyruvate metabolism: 13, 16
- Aminosugar metabolism: 13, 28
- Histidine metabolism: 13, 12
- Fructose and mannose metabolism: 13, 18
- Purine synthesis: 12, 12
- Pyrimidine synthesis: 12, 19
- Terpenoid backbone biosynthesis: 12, 7
- Pentose and glucuronate interconversions: 11, 10
- Vitamin B2 metabolism: 11, 8
- Phenylalanine metabolism: 11, 10
- Vitamin B6 metabolism: 10, 7
- CoA synthesis: 10, 9
- Purine catabolism: 9, 7
- Urea cycle: 8, 3
- Thiamine metabolism: 8, 6
- Alanine and aspartate metabolism: 8, 11
- Tryptophan metabolism: 8, 7
- Plant polysaccharide degradation: 8, 1
- Glutamate metabolism: 8, 13
- Lysine metabolism: 7, 4
- Heme synthesis: 7, 1
- Inositol phosphate metabolism: 6, 5
- Propanoate metabolism: 6, 12
- Glyoxylate and dicarboxylate metabolism: 6, 6
- Biotin metabolism: 5, 6
- Pyrimidine catabolism: 5, 4
- Galactose metabolism: 5, 20
- Glutathione metabolism: 4, 5
- Respiration: 4, 0
- Cholesterol metabolism: 4, 3
- Unassigned: 4, 6
- Fatty acid oxidation: 3, 5
- Nucleotide salvage pathway: 3, 2
- Tyrosine metabolism: 3, 7
- Butanoate metabolism: 2, 4
- Nucleotide sugar metabolism: 2, 2
- tRNA Charging: 2, 1
- Oxidative phosphorylation: 2, 0
- Others: 2, 2
- Sulfur metabolism: 2, 3
- ROS detoxification: 2, 6
- Aminobenzoate degradation: 1, 3
- Phosphonate and phosphinate metabolism: 1, 1
- Beta-alanine metabolism: 1, 1
- Benzoate degradation: 1, 4
- Tetrahydrobiopterin metabolism: 1, 1
- Miscellaneous: 1, 1
- Drug metabolism: 1, 0
- Squalene and cholesterol synthesis: 1, 2
- Aminophosphonate metabolism: 1, 1
- Lipoate metabolism: 1, 1
- Reactions with no subsystem: 1, 0